Pathway: Virion - Herpesvirus - Pseudochaenichthys georgianus (South Georgia icefish)
KEGG pathway pgeo03266
Organism: Pseudochaenichthys georgianus (South Georgia icefish) (Eukaryotes > Animals > Fishes > other Teleostei)
The steps and any description are KEGG's general ones. This genome's genes are matched to them by orthology.
Class: Genetic Information Processing > Information processing in viruses

Genes:
ide (117460109): insulysin [K01408; EC 3.4.24.56]
117449538: tumor necrosis factor receptor superfamily member 14-like isoform X1 [K05152]
117467298: tumor necrosis factor receptor superfamily member 14-like [K05152]
nectin1b (117457772): nectin cell adhesion molecule 1b [K06081]
nectin1a (117458177): nectin cell adhesion molecule 1a isoform X1 [K06081]
si:ch211-214p13.3 (117467031): poliovirus receptor homolog [K06081]
itga5 (117449041): LOW QUALITY PROTEIN: integrin alpha-5 [K06484]
itgb3a (117450945): integrin beta-3a [K06493]
itgb3b (117464826): integrin beta-3b [K06493]
117461567: nectin-2-like isoform X1 [K06531]
igf2r (117439736): LOW QUALITY PROTEIN: cation-independent mannose-6-phosphate receptor [K06564]
